UDP-alpha-D-glucuronate biosynthesis in Pseudonocardia oroxyli

Class: Nucleotide-sugar biosynthesis. Proteins placed by automatic annotation (unreviewed entries).

Sub-pathway: UDP-alpha-D-glucuronate from UDP-alpha-D-glucose
Step 1 of 1: UDP-glucose 6-dehydrogenase (EC 1.1.1.22). Genes: SAMN05216377_101329 (A0A1G7ECM1), SAMN05216377_11875 (A0A1G7Z9T9)
  UDP-alpha-D-glucose + 2 NAD(+) + H2O = UDP-alpha-D-glucuronate + 2 NADH + 3 H(+) [RHEA:23596]
